Lysine metabolism in Rikenella microfusus DSM 15922
Subsystem of AGORA2 Rikenella microfusus DSM 15922, a genome-scale metabolic model of Rikenella microfusus DSM 15922, version 2.01. It holds 5 reactions and 4 genes.

1. N-acetyl-L,L-diaminopimelate deacetylase (DAPDA), EC 3.5.1.47
   H2O + N6-Acetyl-LL-2,6-diaminoheptanedioate <=> LL-2,6-Diaminoheptanedioate + Acetate  (cytosol)
   Genes: RIKMI_RS0108840
   MetaNetX MNXR6536

2. diaminopimelate epimerase (DAPE), EC 5.1.1.7
   LL-2,6-Diaminoheptanedioate <=> meso-2,6-Diaminoheptanedioate  (cytosol)
   Genes: dapF [RIKMI_RS0103500]
   MetaNetX MNXR1432

3. diaminopimelate decarboxylase (DAPDC), EC 4.1.1.20
   meso-2,6-Diaminoheptanedioate + H+ => CO2 + L-lysine  (cytosol)
   Genes: lysA [RIKMI_RS0108450]
   MetaNetX MNXR1430

4. L-2-Amino-6-oxopimelate conversion to 2,3,4,5-Tetrahydrodipicolinate (spontaneous) (L2A6ODs)
   L-2-Amino-6-oxopimelate => H2O + H+ + 2,3,4,5-Tetrahydrodipicolinate  (cytosol)
   MetaNetX MNXR15641

5. tetrahydrodipicolinate succinylase (THDPS), EC 2.3.1.117
   H2O + Succinyl-CoA + 2,3,4,5-Tetrahydrodipicolinate => CoA + N-Succinyl-2-L-amino-6-oxoheptanedioate  (cytosol)
   Genes: RIKMI_RS0102750
   MetaNetX MNXR5036

Genes: RIKMI_RS0108840, lysA, dapF, RIKMI_RS0102750